L-phenylalanine biosynthesis in Streptomyces typhae

Class: Amino-acid biosynthesis. Proteins placed by automatic annotation (unreviewed entries).

Sub-pathway: phenylpyruvate from prephenate
Step 1 of 1: prephenate dehydratase (EC 4.2.1.51). Genes: pheA (GPA10_32360, A0A6L6X624)
  prephenate + H(+) = 3-phenylpyruvate + CO2 + H2O [RHEA:21648]
